One subsystem of Photobacterium_sp__A22_bc66__testmultiplegenomes_RAST_fbamodel_SEED_model (TheMEMOLab/SalmonMicrobialGenomeAtlas_SMGA), a genome-scale metabolic model of Photobacterium sp.: 16 reactions and 18 genes.
The model file names no subsystems; reactions are grouped by the subsystem or pathway that their identifiers have in BiGG, VMH, KEGG or MetaCyc, so a group may be only a fragment of its pathway.

1. (2S,3S)-3-hydroxy-2-methylbutanoyl-CoA:NAD+ oxidoreductase, EC 1.1.1.178, 1.1.1.35
   NAD + 2-methyl-3-hydroxy-butyryl-CoA <-> NADH + H+ + 2-Methylacetoacetyl-CoA  (cytosol_0)
   Genes: Photobacterium_sp._A22_bc66__testmultiplegenomes.RAST.CDS.3070 or Photobacterium_sp._A22_bc66__testmultiplegenomes.RAST.CDS.3069 or Photobacterium_sp._A22_bc66__testmultiplegenomes.RAST.CDS.399

2. acetyl CoA propanoyl CoA 2 C acetyltransferase, EC 2.3.1.16, 2.3.1.9
   Acetyl-CoA + Propionyl-CoA <-> CoA + 2-Methylacetoacetyl-CoA  (cytosol_0)
   Genes: Photobacterium_sp._A22_bc66__testmultiplegenomes.RAST.CDS.4897 or Photobacterium_sp._A22_bc66__testmultiplegenomes.RAST.CDS.3071 or Photobacterium_sp._A22_bc66__testmultiplegenomes.RAST.CDS.398 or Photobacterium_sp._A22_bc66__testmultiplegenomes.RAST.CDS.4134

3. 2 methylpropanoyl CoA enzyme N6 dihydrolipoyllysine S 2 methylpropanoyltransferase, EC 2.3.1.168
   Dihydrolipoamide + Isobutyryl-CoA <-> CoA + S-(2-Methylpropionyl)-dihydrolipoamide  (cytosol_0)
   Genes: Photobacterium_sp._A22_bc66__testmultiplegenomes.RAST.CDS.4061

4. rxn07431, EC 1.2.4.4
   Lipoamide + 2-Methyl-1-hydroxypropyl-TPP <-> TPP + S-(2-Methylpropionyl)-dihydrolipoamide  (cytosol_0)
   Genes: Photobacterium_sp._A22_bc66__testmultiplegenomes.RAST.CDS.4059 and Photobacterium_sp._A22_bc66__testmultiplegenomes.RAST.CDS.4060

5. rxn07434, EC 1.2.4.4
   TPP + H+ + 3MOP -> CO2 + 2-Methyl-1-hydroxybutyl-TPP  (cytosol_0)
   Genes: Photobacterium_sp._A22_bc66__testmultiplegenomes.RAST.CDS.4059 and Photobacterium_sp._A22_bc66__testmultiplegenomes.RAST.CDS.4060

6. rxn07430, EC 1.2.4.4
   TPP + H+ + 3-Methyl-2-oxobutanoate -> CO2 + 2-Methyl-1-hydroxypropyl-TPP  (cytosol_0)
   Genes: Photobacterium_sp._A22_bc66__testmultiplegenomes.RAST.CDS.4060 and Photobacterium_sp._A22_bc66__testmultiplegenomes.RAST.CDS.4059

7. rxn07432, EC 1.2.4.4
   TPP + H+ + 4MOP -> CO2 + 3-Methyl-1-hydroxybutyl-TPP  (cytosol_0)
   Genes: Photobacterium_sp._A22_bc66__testmultiplegenomes.RAST.CDS.4060 and Photobacterium_sp._A22_bc66__testmultiplegenomes.RAST.CDS.4059

8. S 3 Hydroxy 3 methylglutaryl CoA hydro lyase trans 3 methylglutaconyl CoA forming, EC 4.2.1.18
   HMG-CoA <-> H2O + 3-Methylglutaconyl-CoA  (cytosol_0)
   Genes: Photobacterium_sp._A22_bc66__testmultiplegenomes.RAST.CDS.4087

9. L-Isoleucine:2-oxoglutarate aminotransferase, EC 2.6.1.42
   2-Oxoglutarate + L-Isoleucine <-> L-Glutamate + 3MOP  (cytosol_0)
   Genes: Photobacterium_sp._A22_bc66__testmultiplegenomes.RAST.CDS.349

10. L-Valine:2-oxoglutarate aminotransferase, EC 2.6.1.42, 2.6.1.6
   2-Oxoglutarate + L-Valine <-> L-Glutamate + 3-Methyl-2-oxobutanoate  (cytosol_0)
   Genes: Photobacterium_sp._A22_bc66__testmultiplegenomes.RAST.CDS.349

11. L-Leucine:2-oxoglutarate aminotransferase, EC 2.6.1.42, 2.6.1.6, 2.6.1.67
   2-Oxoglutarate + L-Leucine <-> L-Glutamate + 4MOP  (cytosol_0)
   Genes: Photobacterium_sp._A22_bc66__testmultiplegenomes.RAST.CDS.349

12. (S)-3-Hydroxyisobutyryl-CoA hydro-lyase, EC 4.2.1.17
   H2O + Methacrylyl-CoA <-> (S)-3-Hydroxyisobutyryl-CoA  (cytosol_0)
   Genes: Photobacterium_sp._A22_bc66__testmultiplegenomes.RAST.CDS.3069 or Photobacterium_sp._A22_bc66__testmultiplegenomes.RAST.CDS.399 or Photobacterium_sp._A22_bc66__testmultiplegenomes.RAST.CDS.3972 or Photobacterium_sp._A22_bc66__testmultiplegenomes.RAST.CDS.3070 or Photobacterium_sp._A22_bc66__testmultiplegenomes.RAST.CDS.1631

13. (S)-3-Hydroxyisobutyryl-CoA hydrolase, EC 3.1.2.4
   H2O + (S)-3-Hydroxyisobutyryl-CoA -> CoA + H+ + 3-Hydroxyisobutyrate  (cytosol_0)
   Genes: Photobacterium_sp._A22_bc66__testmultiplegenomes.RAST.CDS.4077

14. (2S,3S)-3-Hydroxy-2-methylbutanoyl-CoA hydro-liase, EC 4.2.1.17
   2-methyl-3-hydroxy-butyryl-CoA <-> H2O + Tiglyl-CoA  (cytosol_0)
   Genes: Photobacterium_sp._A22_bc66__testmultiplegenomes.RAST.CDS.399 or Photobacterium_sp._A22_bc66__testmultiplegenomes.RAST.CDS.3069 or Photobacterium_sp._A22_bc66__testmultiplegenomes.RAST.CDS.3972 or Photobacterium_sp._A22_bc66__testmultiplegenomes.RAST.CDS.1631 or Photobacterium_sp._A22_bc66__testmultiplegenomes.RAST.CDS.3070

15. 3-Methylbutanoyl-CoA:(acceptor) 2,3-oxidoreductase, EC 1.3.8.4, 1.3.99.10, 1.3.99.3
   FADH2 + Dimethylacryloyl-CoA -> FAD + H+ + Isovaleryl-CoA  (cytosol_0)
   Genes: Photobacterium_sp._A22_bc66__testmultiplegenomes.RAST.CDS.4084

16. 3-Methylcrotonoyl-CoA:carbon-dioxide ligase (ADP-forming), EC 6.4.1.4
   ATP + H2CO3 + Dimethylacryloyl-CoA -> ADP + Phosphate + H+ + 3-Methylglutaconyl-CoA  (cytosol_0)
   Genes: Photobacterium_sp._A22_bc66__testmultiplegenomes.RAST.CDS.4085 or Photobacterium_sp._A22_bc66__testmultiplegenomes.RAST.CDS.4086

Subsystem: Valine, leucine and isoleucine degradation